FAD biosynthesis in Capnocytophaga ochracea DSM 7271

Class: Cofactor biosynthesis. Proteins placed by automatic annotation (unreviewed entries).

Sub-pathway: FAD from FMN
Step 1 of 1: FAD synthase (EC 2.7.7.2); riboflavin kinase (EC 2.7.1.26). Genes: Coch_1375 (C7M5W2)
  FMN + ATP + H(+) = FAD + diphosphate [RHEA:17237]
  riboflavin + ATP = FMN + ADP + H(+) [RHEA:14357]
